ent-kaurene biosynthesis I

Organism: Zea mays NC350
Source: MaizeGDB_E2P2_NC350 E2P2 pathway table (computationally predicted pathway/genome database)

Identifier: PWY-5032
Pathway class: Gibberellin and Gibberellin Precursor Biosynthesis
Part of: kauralexin biosynthesis
Linked pathways: ent-kaurene -> gibberellin A12 biosynthesis
Evidence in the reference record: experimental

Summary (from the reference record of this pathway):
General information: The biosynthesis of ent-kaurene represents the first committed step in the biosynthesis of gibberellins in the terpenoid biosynthesis. As diterpenoids, gibberellins are synthesized from the geranylgeranyl diphosphate (GGPP), which is also an essential precursor in the biosynthesis of several isoprenoids necessary for plant growth and development such as carotenoids, prenyl quinines, chlorophylls and formation of geranygeranylated proteins. GGPP synthase catalyzes the condensation of IPP (originating, in plants, from the plastidic methylerythritol phosphate pathway I) with an allylic prenyl diphosphate FPP to give GGPP. Cyclization of the linear GGPP to the tetracyclic ent-kaurene occurs in two steps; first GGPP is converted to the bicyclic compound ent-copalyl diphosphate by an enzyme called copalyl diphosphate synthase (CPS) which is then converted to ent-kaurene by an ent-kaurene synthase (KS). In Arabidopsis, these enzymes have been shown to be localized in plastids. In the fungi Gibberella fujikuroi and Phaeosphaeria spp. CPS and KS activities reside in the same protein, albeit in separate catalytic sites [PMID 9268298, 10644675, 10803977]. In plants, however, both activities are carried by two separate enzymes. In Arabidopsis CPS transcripts are present in much lower quantities than those of KS transcripts, indicating that CPS may act as a bottle-neck regulator functioning as a branch point in terpenoid biosynthesis, and committing to the synthesis of ent-kaurenoids and GAs.

Reactions in order:
1. geranylgeranyl diphosphate => (-)-ent-copalyl diphosphate (EC 5.5.1.13; 5.5.1.13-RXN)
   enzyme: ent-copalyl diphosphate synthase, encoded by Zm00036ab021480, Zm00036ab049650, Zm00036ab171780, Zm00036ab171840, Zm00036ab171880, Zm00036ab171900, Zm00036ab172050, Zm00036ab172070, Zm00036ab453100, Zm00036ab453130, Zm00036ab453140
2. (-)-ent-copalyl diphosphate => diphosphate + ent-kaurene (EC 4.2.3.19; 4.2.3.19-RXN)
   enzyme: ent-kaurene synthase, encoded by Zm00036ab073060, Zm00036ab181810, Zm00036ab427840

Genes (14): Zm00036ab021480, Zm00036ab049650, Zm00036ab171780, Zm00036ab171840, Zm00036ab171880, Zm00036ab171900, Zm00036ab172050, Zm00036ab172070, Zm00036ab453100, Zm00036ab453130, Zm00036ab453140, Zm00036ab073060, Zm00036ab181810, Zm00036ab427840
